Pathway: Amino sugar and nucleotide sugar metabolism - Carnobacterium inhibens
KEGG pathway caw00520
Organism: Carnobacterium inhibens (Prokaryotes > Bacteria > Bacilli > Carnobacterium)
The steps and any description are KEGG's general ones. This genome's genes are matched to them by orthology.
Class: Metabolism > Glycan biosynthesis and metabolism

UDP-MurNAc biosynthesis, Fru-6P => UDP-MurNAc (module M00995, complete in this genome)
Step 1: D-Fructose 6-phosphate => D-Glucosamine 6-phosphate. L-Glutamine + D-Fructose 6-phosphate <=> L-Glutamate + D-Glucosamine 6-phosphate (R00768, EC 2.6.1.16). Catalysed by glutamine---fructose-6-phosphate transaminase (isomerizing): Q783_06600.
Step 2: D-Glucosamine 6-phosphate <=> alpha-D-Glucosamine 1-phosphate. alpha-D-Glucosamine 1-phosphate <=> D-Glucosamine 6-phosphate (R02060, EC 5.4.2.10). Catalysed by phosphoglucosamine mutase: glmM (Q783_01200).
Step 3: alpha-D-Glucosamine 1-phosphate => N-Acetyl-alpha-D-glucosamine 1-phosphate. Acetyl-CoA + alpha-D-Glucosamine 1-phosphate <=> CoA + N-Acetyl-alpha-D-glucosamine 1-phosphate (R05332, EC 2.3.1.157). Catalysed by bifunctional UDP-N-acetylglucosamine pyrophosphorylase / glucosamine-1-phosphate N-acetyltransferase: glmU (Q783_00540).
Step 4: N-Acetyl-alpha-D-glucosamine 1-phosphate => UDP-N-acetyl-alpha-D-glucosamine. UTP + N-Acetyl-alpha-D-glucosamine 1-phosphate <=> Diphosphate + UDP-N-acetyl-alpha-D-glucosamine (R00416, EC 2.7.7.23). Catalysed by bifunctional UDP-N-acetylglucosamine pyrophosphorylase / glucosamine-1-phosphate N-acetyltransferase: glmU.
Step 5: UDP-N-acetyl-alpha-D-glucosamine => UDP-N-acetyl-3-(1-carboxyvinyl)-D-glucosamine. Phosphoenolpyruvate + UDP-N-acetyl-alpha-D-glucosamine <=> UDP-N-acetyl-3-(1-carboxyvinyl)-D-glucosamine + Orthophosphate (R00660, EC 2.5.1.7). Catalysed by UDP-N-acetylglucosamine 1-carboxyvinyltransferase: Q783_07750, Q783_01050.
Step 6: UDP-N-acetyl-3-(1-carboxyvinyl)-D-glucosamine => UDP-N-acetylmuramate. UDP-N-acetylmuramate + NAD+ <=> UDP-N-acetyl-3-(1-carboxyvinyl)-D-glucosamine + NADH + H+ (R03191, EC 1.3.1.98). Catalysed by UDP-N-acetylmuramate dehydrogenase: murB (Q783_08500). Alternatively: UDP-N-acetylmuramate + NADP+ <=> UDP-N-acetyl-3-(1-carboxyvinyl)-D-glucosamine + NADPH + H+ (R03192, EC 1.3.1.98). Catalysed by UDP-N-acetylmuramate dehydrogenase: murB.

UDP-Glc biosynthesis, Glc => UDP-Glc (module M00549, complete in this genome)
Step 1: alpha-D-Glucose => alpha-D-Glucose 6-phosphate. ATP + alpha-D-Glucose <=> ADP + alpha-D-Glucose 6-phosphate (R01786, EC 2.7.1.2). Catalysed by glucokinase: Q783_06115.
Step 2: alpha-D-Glucose 6-phosphate <=> D-Glucose 1-phosphate. D-Glucose 1-phosphate <=> alpha-D-Glucose 6-phosphate (R00959, EC 5.4.2.2). Catalysed by phosphoglucomutase: Q783_06905, Q783_01485.
Step 3: D-Glucose 1-phosphate <=> UDP-glucose. UTP + D-Glucose 1-phosphate <=> Diphosphate + UDP-glucose (R00289, EC 2.7.7.9). Catalysed by UTP--glucose-1-phosphate uridylyltransferase: Q783_07050, Q783_01470.

UDP-Gal biosynthesis, Gal => UDP-Gal (module M00554, complete in this genome)
Step 1: alpha-D-Galactose => alpha-D-Galactose 1-phosphate. ATP + alpha-D-Galactose <=> ADP + alpha-D-Galactose 1-phosphate (R01092, EC 2.7.1.6). Catalysed by galactokinase: Q783_09865.
Step 2: alpha-D-Galactose 1-phosphate <=> UDP-alpha-D-galactose. UDP-glucose + alpha-D-Galactose 1-phosphate <=> D-Glucose 1-phosphate + UDP-alpha-D-galactose (R00955, EC 2.7.7.12). Catalysed by UDPglucose--hexose-1-phosphate uridylyltransferase: Q783_09875.

GDP-Man biosynthesis, Fru-6P => GDP-Man (module M01000, partly present)
Step 1: D-Fructose 6-phosphate <=> D-Mannose 6-phosphate. D-Mannose 6-phosphate <=> D-Fructose 6-phosphate (R00772, EC 5.3.1.8). Catalysed by mannose-6-phosphate isomerase: Q783_07845.
Step 2: D-Mannose 6-phosphate <=> D-Mannose 1-phosphate. Reaction R01818. No gene is listed for this step.
Step 3: D-Mannose 1-phosphate <=> GDP-mannose. GTP + D-Mannose 1-phosphate <=> Diphosphate + GDP-mannose (R00885, EC 2.7.7.13). Catalysed by mannose-1-phosphate guanylyltransferase: Q783_06900.

Further reactions
* UDP-glucose => UDP-glucuronate. UDP-glucose + H2O + 2 NAD+ <=> UDP-glucuronate + 2 NADH + 2 H+ (R00286, EC 1.1.1.22). Catalysed by UDPglucose 6-dehydrogenase: Q783_07055.
* UDP-glucose <=> UDP-alpha-D-galactose (R00291, EC 5.1.3.2). Catalysed by UDP-glucose 4-epimerase: Q783_07135, Q783_09870.
* D-Glucosamine 6-phosphate => D-Fructose 6-phosphate. D-Glucosamine 6-phosphate + H2O <=> D-Fructose 6-phosphate + Ammonia (R00765, EC 3.5.99.6). Catalysed by glucosamine-6-phosphate deaminase: Q783_01290.
* UDP-N-acetyl-alpha-D-glucosamine <=> UDP-N-acetyl-D-mannosamine (R00420, EC 5.1.3.14). Catalysed by UDP-N-acetylglucosamine 2-epimerase (non-hydrolysing): Q783_07115.
* N-Acetyl-D-mannosamine 6-phosphate <=> N-Acetyl-D-glucosamine 6-phosphate. N-Acetyl-D-glucosamine 6-phosphate <=> N-Acetyl-D-mannosamine 6-phosphate (R02087, EC 5.1.3.9). Catalysed by N-acylglucosamine-6-phosphate 2-epimerase: Q783_10820, Q783_08125.
* N-Acetyl-D-glucosamine 6-phosphate => D-Glucosamine 6-phosphate. N-Acetyl-D-glucosamine 6-phosphate + H2O <=> D-Glucosamine 6-phosphate + Acetate (R02059, EC 3.5.1.25). Catalysed by N-acetylglucosamine-6-phosphate deacetylase: Q783_01285.
* N-Acetyl-D-glucosamine => N-Acetyl-D-glucosamine 6-phosphate. Protein N(pi)-phospho-L-histidine + N-Acetyl-D-glucosamine <=> Protein histidine + N-Acetyl-D-glucosamine 6-phosphate (R05199, EC 2.7.1.193). Catalysed by sugar PTS system EIIA component: Q783_07940, Q783_00120.
* Chitobiose => N-Acetyl-D-glucosamine. Chitobiose + H2O <=> 2 N-Acetyl-D-glucosamine (R00022, EC 3.2.1.52). Catalysed by beta-N-acetylhexosaminidase: Q783_12010.
* N-Acetylmuramic acid 6-phosphate <=> N-Acetyl-D-glucosamine 6-phosphate. (R)-Lactate + N-Acetyl-D-glucosamine 6-phosphate <=> N-Acetylmuramic acid 6-phosphate + H2O (R08555, EC 4.2.1.126). Catalysed by N-acetylmuramic acid 6-phosphate etherase: murQ (Q783_06710).
* N-Acetylmuramate => N-Acetylmuramic acid 6-phosphate. N-Acetylmuramate + Protein N(pi)-phospho-L-histidine <=> N-Acetylmuramic acid 6-phosphate + Protein histidine (R08559, EC 2.7.1.192). Catalysed by sugar PTS system EIIA component: Q783_07940, Q783_00120.
* alpha-D-Glucose 6-phosphate <=> beta-D-Fructose 6-phosphate (R02740, EC 5.3.1.9). Catalysed by glucose-6-phosphate isomerase: pgi (Q783_02185).
* alpha-D-Glucose 6-phosphate <=> D-Fructose 6-phosphate (R13199, EC 5.3.1.9). Catalysed by glucose-6-phosphate isomerase: pgi.
* D-Glucose 1-phosphate <=> ADP-glucose. ATP + D-Glucose 1-phosphate <=> Diphosphate + ADP-glucose (R00948, EC 2.7.7.27). Catalysed by glucose-1-phosphate adenylyltransferase: Q783_08010, glgC (Q783_08015).
* D-Mannose => D-Mannose 6-phosphate. Protein N(pi)-phospho-L-histidine + D-Mannose <=> Protein histidine + D-Mannose 6-phosphate (R02630, EC 2.7.1.191). Catalysed by mannose PTS system EIIAB component: Q783_02000, Q783_01565; mannose PTS system EIIC component: Q783_02005; mannose PTS system EIID component: Q783_02010.
* GDP-L-fucose <=> GDP-4-dehydro-6-deoxy-D-mannose. GDP-L-fucose + NADP+ <=> GDP-4-dehydro-6-deoxy-D-mannose + NADPH + H+ (R05692, EC 1.1.1.271). Catalysed by GDP-L-fucose synthase: Q783_06910.
* D-Fructose => D-Fructose 6-phosphate. ATP + D-Fructose <=> ADP + D-Fructose 6-phosphate (R00760, EC 2.7.1.4). Catalysed by fructokinase: Q783_08960.
* D-Glucose => alpha-D-Glucose 6-phosphate. Protein N(pi)-phospho-L-histidine + D-Glucose <=> Protein histidine + alpha-D-Glucose 6-phosphate (R02738, EC 2.7.1.199). Catalysed by sugar PTS system EIIA component: Q783_07940, Q783_00120; maltose/glucose PTS system EIICB component: Q783_08130, Q783_08870; glucose PTS system EIICBA or EIICB component: Q783_04470.

Other genes on the map
* Q783_10815: N-acetylneuraminate lyase [K01639; EC 4.1.3.3]
* Q783_06915: GDP-mannose 4,6-dehydratase [K01711; EC 4.2.1.47]

Modules complete in this genome
* UDP-Glc biosynthesis, Glc => UDP-Glc (M00549)
* UDP-Gal biosynthesis, Gal => UDP-Gal (M00554)
* UDP-GlcNAc biosynthesis, prokaryotes, Fru-6P => UDP-GlcNAc (M00909)
* UDP-MurNAc biosynthesis, Fru-6P => UDP-MurNAc (M00995)
